L-serine biosynthesis in Mycobacterium riyadhense

Class: Amino-acid biosynthesis. Proteins placed by automatic annotation (unreviewed entries).

Sub-pathway: L-serine from 3-phospho-D-glycerate
Step 1 of 3: phosphoglycerate dehydrogenase (EC 1.1.1.95); 2-oxoglutarate reductase (EC 1.1.1.399). Genes: AWC22_07730 (A0A1X2AUF3)
  (2R)-3-phosphoglycerate + NAD(+) = 3-phosphooxypyruvate + NADH + H(+) [RHEA:12641]
  (R)-2-hydroxyglutarate + NAD(+) = 2-oxoglutarate + NADH + H(+) [RHEA:49612]
Step 2 of 3: phosphoserine transaminase (EC 2.6.1.52). Genes: serC (AWC22_10920, A0A1X2DFF3)
  O-phospho-L-serine + 2-oxoglutarate = 3-phosphooxypyruvate + L-glutamate [RHEA:14329]
  4-(phosphooxy)-L-threonine + 2-oxoglutarate = (R)-3-hydroxy-2-oxo-4-phosphooxybutanoate + L-glutamate [RHEA:16573]
Step 3 of 3: phosphoserine phosphatase (EC 3.1.3.3). Genes: AWC22_25745 (A0A1X2C015)
  O-phospho-D-serine + H2O = D-serine + phosphate [RHEA:24873]
  O-phospho-L-serine + H2O = L-serine + phosphate [RHEA:21208]
